RNA processing > pre-mRNA splicing > U2-type-intron-specific major spliceosome > U4/U6 U5 small nuclear ribonucleoprotein particle (snRNP) > protein factor (USP39)
Physcomitrium patens, MapMan bin assignment (PLAZA 5.0)

Identifier: 16.2.1.5.4
Parent bin: RNA processing > pre-mRNA splicing > U2-type-intron-specific major spliceosome > U4/U6 U5 small nuclear ribonucleoprotein particle (snRNP)

Genes assigned to this bin (1):
- LOC112277899 (uncharacterized LOC112277899)
